A KEGG organism pathway
Organism: Volvox carteri f. nagariensis (Eukaryotes > Plants > Green algae > Chlorophyceae)
Derived from the reference map by orthology, which does not show that the pathway is active here.

## Genes
  VOLCADRAFT_121755: hypothetical protein [K07456]
  VOLCADRAFT_61805: hypothetical protein [K10858]
  VOLCADRAFT_61856: hypothetical protein [K10858]
  VOLCADRAFT_94705: hypothetical protein [K08734]
  VOLCADRAFT_105835: hypothetical protein [K08737]
  VOLCADRAFT_96164: hypothetical protein [K08735]
  rfc1 (VOLCADRAFT_107972): DNA replication factor C complex subunit 1 [K10754]
  rfc4 (VOLCADRAFT_56553): DNA replication factor C complex subunit 4 [K10755]
  rfc2 (VOLCADRAFT_84109): DNA replication factor C complex subunit 2 [K10755]
  rfc5 (VOLCADRAFT_75750): DNA replication factor C complex subunit 5 [K10756]
  rfc3 (VOLCADRAFT_89913): DNA replication factor C complex subunit 3 [K10756]
  pcn1b (VOLCADRAFT_73512): hypothetical protein [K04802]
  pcn1a (VOLCADRAFT_79941): hypothetical protein [K04802]
  fenB (VOLCADRAFT_61592): nuclease, Rad2 family [K10746; EC 3.1.-.-]
  VOLCADRAFT_104448: hypothetical protein [K07466]
  VOLCADRAFT_105399: hypothetical protein [K07466]
  VOLCADRAFT_67281: hypothetical protein [K02327; EC 2.7.7.7]
  VOLCADRAFT_94884: hypothetical protein [K02327; EC 2.7.7.7]
  VOLCADRAFT_81183: hypothetical protein [K02328]
  lig1 (VOLCADRAFT_83047): ATP-dependent DNA ligase [K10747; EC 6.5.1.1, 6.5.1.6, 6.5.1.7]

The pathway described above: Mismatch repair - Volvox carteri f. nagariensis
KEGG pathway vcn03430
Class: Genetic Information Processing > Replication and repair
